Type X secretion system in Gymnodinialimonas ceratoperidinii J12C1-MA-4

Genome GCF_019297855.1 (Alphaproteobacteria); 1 of 6 orthologous groups present.

- ZliS, Type X secretion system component, combines lysozyme-like N-acetylmuramidase GH108 and peptidoglycan hydrolase domains (COG3926): KYE46_RS10540 (WP_219000582.1, 203 aa)
Not found in this genome: ChiW (COG6077), ChiX (COG6078), ChiY (COG6079), ChiZ (COG6080), LydA (COG6081)
